Protein biosynthesis > translation initiation > mRNA loading > eIF4F mRNA unwinding complex > component eIF4G
Punica granatum, MapMan bin assignment (PLAZA 5.0)

Identifier: 17.4.2.3.2
Parent bin: Protein biosynthesis > translation initiation > mRNA loading > eIF4F mRNA unwinding complex

Genes assigned to this bin (2):
- PGR042G2236
- PGR042G0727
